Phospholipid metabolism in Jannaschia rubra

Class: Lipid metabolism. Proteins placed by automatic annotation (unreviewed entries).

Member: acyl phosphate:glycerol-3-phosphate acyltransferase (EC 2.3.1.275). Genes: plsY (JAN5088_02481, A0A0M6XRD1)
  an acyl phosphate + sn-glycerol 3-phosphate = a 1-acyl-sn-glycero-3-phosphate + phosphate [RHEA:34075]
Member: phosphate acyltransferase (EC 2.3.1.274). Genes: plsX (JAN5088_01819, A0A0M6XS32)
  a fatty acyl-[ACP] + phosphate = an acyl phosphate + holo-[ACP] [RHEA:42292]
